One carbon pool by folate - Pseudarthrobacter psychrotolerans
KEGG pathway psey00670
Organism: Pseudarthrobacter psychrotolerans (Prokaryotes > Bacteria > Actinomycetota > Pseudarthrobacter)
Derived from the reference map by orthology, which does not show that the pathway is active here.
Class: Metabolism > Metabolism of cofactors and vitamins

[Betaine biosynthesis, choline => betaine (module M00555, complete in this genome)]
1. Choline => Betaine aldehyde. Choline + Acceptor <=> Betaine aldehyde + Reduced acceptor (R01025, EC 1.1.99.1). Catalysed by choline dehydrogenase: betA (GU243_15185).
2. Betaine aldehyde => Betaine. Betaine aldehyde + NAD+ + H2O <=> Betaine + NADH + 2 H+ (R02565, EC 1.2.1.8). Catalysed by betaine-aldehyde dehydrogenase: GU243_00770, GU243_03895, GU243_10290. Alternatively: Betaine aldehyde + NADP+ + H2O <=> Betaine + NADPH + 2 H+ (R02566, EC 1.2.1.8). Catalysed by betaine-aldehyde dehydrogenase: GU243_00770, GU243_03895, GU243_10290.

[C1-unit interconversion, prokaryotes (module M00140, partly present)]
1. Tetrahydrofolate <=> 5,10-Methylenetetrahydrofolate. 5,10-Methylenetetrahydrofolate + Glycine + H2O <=> Tetrahydrofolate + L-Serine (R00945, EC 2.1.2.1). Catalysed by glycine hydroxymethyltransferase: GU243_11270, GU243_15230, GU243_22245.
2. 5,10-Methylenetetrahydrofolate <=> 5,10-Methenyltetrahydrofolate. 5,10-Methylenetetrahydrofolate + NADP+ <=> 5,10-Methenyltetrahydrofolate + NADPH (R01220, EC 1.5.1.5). Catalysed by methylenetetrahydrofolate dehydrogenase (NADP+) / methenyltetrahydrofolate cyclohydrolase: GU243_22250.
3. 5,10-Methenyltetrahydrofolate <=> 10-Formyltetrahydrofolate. 5,10-Methenyltetrahydrofolate + H2O <=> 10-Formyltetrahydrofolate + H+ (R01655, EC 3.5.4.9). Catalysed by methylenetetrahydrofolate dehydrogenase (NADP+) / methenyltetrahydrofolate cyclohydrolase: GU243_22250.
4. 10-Formyltetrahydrofolate <=> Tetrahydrofolate. Reaction R00943. No gene is listed for this step.

[Further reactions]
S-Adenosyl-L-homocysteine => L-Homocysteine. S-Adenosyl-L-homocysteine + H2O <=> Adenosine + L-Homocysteine (R00192, EC 3.13.2.1). Catalysed by adenosylhomocysteinase: GU243_22630.
Tetrahydrofolate + N,N-Dimethylglycine => 5,10-Methylenetetrahydrofolate + Sarcosine. N,N-Dimethylglycine + Tetrahydrofolate + Oxygen <=> Sarcosine + 5,10-Methylenetetrahydrofolate + Hydrogen peroxide (R01564, EC 1.5.3.10). Catalysed by dimethylglycine oxidase: GU243_15190.
Tetrahydrofolate <=> 5,10-Methylenetetrahydrofolate. [Protein]-S8-aminomethyldihydrolipoyllysine + Tetrahydrofolate <=> Dihydrolipoylprotein + 5,10-Methylenetetrahydrofolate + Ammonia (R04125, EC 2.1.2.10). Catalysed by glycine cleavage system T protein (aminomethyltransferase): gcvT (GU243_11280).
5,10-Methylenetetrahydrofolate <=> Dihydrofolate. dUMP + 5,10-Methylenetetrahydrofolate <=> Dihydrofolate + dTMP (R02101, EC 2.1.1.45). Catalysed by thymidylate synthase: GU243_09805.
Dihydrofolate <=> Tetrahydrofolate. Tetrahydrofolate + NAD+ <=> Dihydrofolate + NADH + H+ (R00936, EC 1.5.1.3). Catalysed by dihydrofolate reductase: GU243_09810.
Dihydrofolate <=> Tetrahydrofolate. Tetrahydrofolate + NADP+ <=> Dihydrofolate + NADPH + H+ (R00939, EC 1.5.1.3). Catalysed by dihydrofolate reductase: GU243_09810.
5,10-Methylenetetrahydrofolate => 5-Methyltetrahydrofolate. 5-Methyltetrahydrofolate + NAD+ <=> 5,10-Methylenetetrahydrofolate + NADH + H+ (R07168, EC 1.5.1.54). Catalysed by methylenetetrahydrofolate reductase (NADH): GU243_05755, GU243_11255.
5,10-Methenyltetrahydrofolate => Folinic acid. Folinic acid <=> 5,10-Methenyltetrahydrofolate + H2O (R02300, EC 2.1.2.10). Catalysed by glycine cleavage system T protein (aminomethyltransferase): gcvT.
5,10-Methenyltetrahydrofolate => Tetrahydrofolate. 5'-Phosphoribosylglycinamide + 5,10-Methenyltetrahydrofolate + H2O <=> 5'-Phosphoribosyl-N-formylglycinamide + Tetrahydrofolate (R04326, EC 2.1.2.2). Catalysed by phosphoribosylglycinamide formyltransferase 1: GU243_22125.
10-Formyltetrahydrofolate => Tetrahydrofolate. 10-Formyltetrahydrofolate + H2O <=> Formate + Tetrahydrofolate (R00944, EC 3.5.1.10). Catalysed by formyltetrahydrofolate deformylase: purU (GU243_11245), purU (GU243_15195), purU (GU243_15260), purU (GU243_22240).
10-Formyltetrahydrofolate <=> Tetrahydrofolate. 10-Formyltetrahydrofolate + 5'-Phosphoribosylglycinamide <=> Tetrahydrofolate + 5'-Phosphoribosyl-N-formylglycinamide (R04325, EC 2.1.2.2). Catalysed by phosphoribosylglycinamide formyltransferase 1: GU243_22125.
10-Formyltetrahydrofolate <=> Tetrahydrofolate. 10-Formyltetrahydrofolate + 1-(5'-Phosphoribosyl)-5-amino-4-imidazolecarboxamide <=> Tetrahydrofolate + 1-(5'-Phosphoribosyl)-5-formamido-4-imidazolecarboxamide (R04560, EC 2.1.2.3). Catalysed by phosphoribosylaminoimidazolecarboxamide formyltransferase / IMP cyclohydrolase: purH (GU243_22135).
L-Homocysteine => L-Methionine. S-Methyl-L-methionine + L-Homocysteine <=> 2 L-Methionine (R11063, EC 2.1.1.10). Catalysed by homocysteine S-methyltransferase: mmuM (GU243_05230).
Folate => Tetrahydrofolate. Tetrahydrofolate + 2 NAD+ <=> Folate + 2 NADH + 2 H+ (R00937, EC 1.5.1.3). Catalysed by dihydrofolate reductase: GU243_09810.
Folate => Tetrahydrofolate. Tetrahydrofolate + 2 NADP+ <=> Folate + 2 NADPH + 2 H+ (R00940, EC 1.5.1.3). Catalysed by dihydrofolate reductase: GU243_09810.
Folate <=> Dihydrofolate. Dihydrofolate + NAD+ <=> Folate + NADH + H+ (R02235, EC 1.5.1.3). Catalysed by dihydrofolate reductase: GU243_09810.
Folate <=> Dihydrofolate. Dihydrofolate + NADP+ <=> Folate + NADPH + H+ (R02236, EC 1.5.1.3). Catalysed by dihydrofolate reductase: GU243_09810.

[Other genes on the map]
gcvP (GU243_20255): aminomethyl-transferring glycine dehydrogenase [K00281; EC 1.4.4.2]
lpdA (GU243_02520): dihydrolipoyl dehydrogenase [K00382; EC 1.8.1.4]
gcvH (GU243_02110): glycine cleavage system protein GcvH [K02437]
gcvH (GU243_11275): glycine cleavage system protein GcvH [K02437]

[Modules complete in this genome]
Tetrahydrofolate biosynthesis, GTP => THF (M00126)
Betaine biosynthesis, choline => betaine (M00555)
Glycine cleavage system (M00621)
